A KEGG organism pathway
Organism: Zobellia laminariae (Prokaryotes > Bacteria > Bacteroidota > Zobellia)
The steps and any description are KEGG's general ones. This genome's genes are matched to them by orthology.
Only part of this genome's gene assignments is listed here.

## Reaction sequence 1 (genes listed for only part of it)
1. Pyruvate => (S)-2-Acetolactate. (S)-2-Acetolactate + CO2 <=> 2 Pyruvate (R00226, EC 2.2.1.6). Catalysed by acetolactate synthase I/III small subunit: ilvN (Q5W13_22085).
2. (S)-2-Acetolactate <=> 3-Hydroxy-3-methyl-2-oxobutanoic acid (R05071, EC 1.1.1.86). Catalysed by ketol-acid reductoisomerase: ilvC (Q5W13_22080).
3. 3-Hydroxy-3-methyl-2-oxobutanoic acid <=> (R)-2,3-Dihydroxy-3-methylbutanoate. (R)-2,3-Dihydroxy-3-methylbutanoate + NADP+ <=> 3-Hydroxy-3-methyl-2-oxobutanoic acid + NADPH + H+ (R04440, EC 1.1.1.86). Catalysed by ketol-acid reductoisomerase: ilvC.
  Alternative to steps 2-3: (S)-2-Acetolactate => (R)-2,3-Dihydroxy-3-methylbutanoate. (R)-2,3-Dihydroxy-3-methylbutanoate + NADP+ <=> (S)-2-Acetolactate + NADPH + H+ (R04439, EC 1.1.1.86). Catalysed by ketol-acid reductoisomerase: ilvC.
4. (R)-2,3-Dihydroxy-3-methylbutanoate => 3-Methyl-2-oxobutanoic acid. Reaction R04441.
5. 3-Methyl-2-oxobutanoic acid => L-Valine. L-Valine + 2-Oxoglutarate <=> 3-Methyl-2-oxobutanoic acid + L-Glutamate (R01214, EC 2.6.1.42). Catalysed by branched-chain amino acid aminotransferase: Q5W13_14075, Q5W13_18560.
6. New starting compound: 2-Oxobutanoate => (S)-2-Aceto-2-hydroxybutanoate. Pyruvate + 2-Oxobutanoate <=> (S)-2-Aceto-2-hydroxybutanoate + CO2 (R08648, EC 2.2.1.6). Catalysed by acetolactate synthase I/III small subunit: ilvN.
7. (S)-2-Aceto-2-hydroxybutanoate <=> (R)-3-Hydroxy-3-methyl-2-oxopentanoate (R05069, EC 1.1.1.86). Catalysed by ketol-acid reductoisomerase: ilvC.
8. (R)-3-Hydroxy-3-methyl-2-oxopentanoate <=> (R)-2,3-Dihydroxy-3-methylpentanoate. (R)-2,3-Dihydroxy-3-methylpentanoate + NADP+ <=> (R)-3-Hydroxy-3-methyl-2-oxopentanoate + NADPH + H+ (R05068, EC 1.1.1.86). Catalysed by ketol-acid reductoisomerase: ilvC.
9. (R)-2,3-Dihydroxy-3-methylpentanoate => (S)-3-Methyl-2-oxopentanoic acid. Reaction R05070.
10. (S)-3-Methyl-2-oxopentanoic acid => L-Isoleucine. L-Isoleucine + 2-Oxoglutarate <=> (S)-3-Methyl-2-oxopentanoic acid + L-Glutamate (R02199, EC 2.6.1.42). Catalysed by branched-chain amino acid aminotransferase: Q5W13_14075, Q5W13_18560.

## Reaction sequence 2
1. 3-Methyl-2-oxobutanoic acid + Acetyl-CoA => alpha-Isopropylmalate. alpha-Isopropylmalate + CoA <=> Acetyl-CoA + 3-Methyl-2-oxobutanoic acid + H2O (R01213, EC 2.3.3.13). Catalysed by 2-isopropylmalate synthase: Q5W13_17575.
2. alpha-Isopropylmalate <=> (2R,3S)-3-Isopropylmalate. alpha-Isopropylmalate <=> 2-Isopropylmaleate + H2O (R03968, EC 4.2.1.33). Catalysed by 3-isopropylmalate/(R)-2-methylmalate dehydratase small subunit: leuD (Q5W13_22050). Then: (2R,3S)-3-Isopropylmalate <=> 2-Isopropylmaleate + H2O (R04001, EC 4.2.1.33). Catalysed by 3-isopropylmalate/(R)-2-methylmalate dehydratase small subunit: leuD.
3. (2R,3S)-3-Isopropylmalate => 4-Methyl-2-oxopentanoate. (2R,3S)-3-Isopropylmalate + NAD+ <=> (2S)-2-Isopropyl-3-oxosuccinate + NADH + H+ (R04426, EC 1.1.1.85). Catalysed by 3-isopropylmalate dehydrogenase: leuB (Q5W13_22060). Then: 4-Methyl-2-oxopentanoate + CO2 <=> (2S)-2-Isopropyl-3-oxosuccinate (R01652). Non-enzymatic.

## Further reactions
  L-Threonine => 2-Oxobutanoate. L-Threonine <=> 2-Oxobutanoate + Ammonia (R00996, EC 4.3.1.19). Catalysed by threonine dehydratase: Q5W13_12705.
  (R)-2-Methylmalate => 2-Methylmaleate. (R)-2-Methylmalate <=> 2-Methylmaleate + H2O (R03896, EC 4.2.1.35). Catalysed by 3-isopropylmalate/(R)-2-methylmalate dehydratase small subunit: leuD.
  2-Methylmaleate => D-erythro-3-Methylmalate. 2-Methylmaleate + H2O <=> D-erythro-3-Methylmalate (R03898, EC 4.2.1.35). Catalysed by 3-isopropylmalate/(R)-2-methylmalate dehydratase small subunit: leuD.
  D-erythro-3-Methylmalate => 2-Oxobutanoate. 2-Oxobutanoate + CO2 + NADH + H+ <=> D-erythro-3-Methylmalate + NAD+ (R00994, EC 1.1.1.85). Catalysed by 3-isopropylmalate dehydrogenase: leuB.
  L-Leucine <=> 4-Methyl-2-oxopentanoate. L-Leucine + 2-Oxoglutarate <=> 4-Methyl-2-oxopentanoate + L-Glutamate (R01090, EC 2.6.1.42). Catalysed by branched-chain amino acid aminotransferase: Q5W13_14075, Q5W13_18560.

The pathway described above: Valine, leucine and isoleucine biosynthesis - Zobellia laminariae
KEGG pathway zla00290
Class: Metabolism > Amino acid metabolism
